# Pentose and glucuronate interconversions - Staphylococcus condimenti
KEGG pathway scv00040
Organism: Staphylococcus condimenti (Prokaryotes > Bacteria > Bacilli > Staphylococcus)
Genes are placed on KEGG's reference pathway by orthology. The organism may not use every step.
Class: Metabolism > Carbohydrate metabolism

Reactions
D-Xylulose <=> D-Xylulose 5-phosphate. ATP + D-Xylulose <=> ADP + D-Xylulose 5-phosphate (R01639, EC 2.7.1.17). Catalysed by xylulokinase: A4G25_09955.
D-Glucose 1-phosphate => UDP-glucose. UTP + D-Glucose 1-phosphate <=> Diphosphate + UDP-glucose (R00289, EC 2.7.7.9). Catalysed by UTP--glucose-1-phosphate uridylyltransferase: A4G25_09655, A4G25_10005.
D-Ribulose 5-phosphate <=> D-Xylulose 5-phosphate (R01529, EC 5.1.3.1). Catalysed by ribulose-phosphate 3-epimerase: A4G25_03175.
D-Ribitol 5-phosphate <=> D-Ribulose 5-phosphate. D-Ribitol 5-phosphate + NADP+ <=> D-Ribulose 5-phosphate + NADPH + H+ (R01525, EC 1.1.1.405). Catalysed by ribitol-5-phosphate 2-dehydrogenase (NADP+): A4G25_09300.
D-Ribitol 5-phosphate <=> CDP-ribitol. CTP + D-Ribitol 5-phosphate <=> Diphosphate + CDP-ribitol (R02921, EC 2.7.7.40). Catalysed by D-ribitol-5-phosphate cytidylyltransferase: A4G25_09295.
